EMBL GEMs Seinonella peptonophila DSM 44666: Anaplerotic Reactions
Organism: Seinonella peptonophila DSM 44666
4 reactions and 5 genes.
The model file names no subsystems; reactions are grouped by the subsystem or pathway that their identifiers have in BiGG, VMH, KEGG or MetaCyc, so a group may be only a fragment of its pathway.

- L-Malate + NAD+ -> CO2 + NADH + Pyruvate in the cytosol. Malic enzyme (NAD) (EC 1.1.1.39), encoded by WP_073154389.1.
- L-Malate + NADP+ -> CO2 + NADPH + Pyruvate in the cytosol. Malic enzyme (NADP) (EC 1.1.1.40), encoded by WP_073154389.1 or WP_073158410.1.
- H2O + Diphosphate -> H+ + 2 Phosphate in the cytosol. Inorganic diphosphatase (EC 3.6.1.1), encoded by WP_073151352.1 or WP_073154137.1.
- CO2 + H2O + Phosphoenolpyruvate -> H+ + Oxaloacetate + Phosphate in the cytosol. Phosphoenolpyruvate carboxylase (EC 4.1.1.31), encoded by WP_073155009.1.